Chorismate biosynthesis in Horticoccus luteus

Class: Metabolic intermediate biosynthesis. Proteins placed by automatic annotation (unreviewed entries).

Sub-pathway: chorismate from D-erythrose 4-phosphate and phosphoenolpyruvate
Step 1 of 7: 3-deoxy-7-phosphoheptulonate synthase (EC 2.5.1.54). Genes: K0B96_00495 (A0A8F9TU59), K0B96_01735 (A0A8F9TUM4)
  D-erythrose 4-phosphate + phosphoenolpyruvate + H2O = 7-phospho-2-dehydro-3-deoxy-D-arabino-heptonate + phosphate [RHEA:14717]
Step 2 of 7: 3-dehydroquinate synthase (EC 4.2.3.4). Genes: aroB (K0B96_05485, A0A8F9TYW3)
  7-phospho-2-dehydro-3-deoxy-D-arabino-heptonate = 3-dehydroquinate + phosphate [RHEA:21968]
Step 3 of 7: 3-dehydroquinate dehydratase (EC 4.2.1.10). Genes: aroQ (K0B96_10220, A0A8F9TRJ6)
  3-dehydroquinate = 3-dehydroshikimate + H2O [RHEA:21096]
Step 4 of 7: shikimate dehydrogenase (NADP(+)) (EC 1.1.1.25). Genes: aroE (K0B96_01845, A0A8F9TWP9)
  shikimate + NADP(+) = 3-dehydroshikimate + NADPH + H(+) [RHEA:17737]
Step 5 of 7: shikimate kinase (EC 2.7.1.71). Genes: aroK (K0B96_04795, A0A8F9TXH7)
  shikimate + ATP = 3-phosphoshikimate + ADP + H(+) [RHEA:13121]
Step 6 of 7: 3-phosphoshikimate 1-carboxyvinyltransferase (EC 2.5.1.19). Genes: aroA (K0B96_12840, A0A8F9TU61)
  3-phosphoshikimate + phosphoenolpyruvate = 5-O-(1-carboxyvinyl)-3-phosphoshikimate + phosphate [RHEA:21256]
Step 7 of 7: chorismate synthase (EC 4.2.3.5). Genes: aroC (K0B96_13610, A0A8F9TU45)
  5-O-(1-carboxyvinyl)-3-phosphoshikimate = chorismate + phosphate [RHEA:21020]
